Protein homeostasis > ubiquitin-proteasome system > ubiquitin-fold protein conjugation > Cullin-based ubiquitylation complexes > SKP1-CUL1-FBX (SCF) E3 ubiquitin ligase complexes > F-BOX substrate adaptor activities > substrate adaptor (EDL)
Salvia bowleyana, MapMan bin assignment (PLAZA 5.0)

Identifier: 19.2.2.8.1.4.2
Parent bin: Protein homeostasis > ubiquitin-proteasome system > ubiquitin-fold protein conjugation > Cullin-based ubiquitylation complexes > SKP1-CUL1-FBX (SCF) E3 ubiquitin ligase complexes > F-BOX substrate adaptor activities

Genes assigned to this bin (3):
- SalBow4G3315
- SalBow1G6835
- SalBow1G4045
